Organism: Affinirhizobium straminoryzae. Proteins placed by automatic annotation (unreviewed entries).

Sub-pathway: betaine from betaine aldehyde
Step 1 of 1: betaine-aldehyde dehydrogenase (EC 1.2.1.8). Genes: betB (FNA46_24615, A0A549SNA2)
  betaine aldehyde + NAD(+) + H2O = glycine betaine + NADH + 2 H(+) [RHEA:15305]
Step 1 of 1: betaine-aldehyde dehydrogenase (EC 1.2.1.8); choline dehydrogenase (EC 1.1.99.1). Genes: betA (FNA46_24600, A0A549SNI2)
  betaine aldehyde + NAD(+) + H2O = glycine betaine + NADH + 2 H(+) [RHEA:15305]
  choline + A = betaine aldehyde + AH2 [RHEA:17433]

Not placed at a step:
Other members. Genes: betI (FNA46_24620, A0A549SND7)

Pathway: betaine biosynthesis via choline pathway (amine and polyamine biosynthesis) in Affinirhizobium straminoryzae.
